Organism: Sphingomonas yantingensis. Proteins placed by automatic annotation (unreviewed entries).

Sub-pathway: S-adenosylmethioninamine from S-adenosyl-L-methionine
Step 1 of 1: adenosylmethionine decarboxylase (EC 4.1.1.50). Genes: speH (FHR19_002395, A0A7W9AR45)
  S-adenosyl-L-methionine + H(+) = S-adenosyl 3-(methylsulfanyl)propylamine + CO2 [RHEA:15981]

Pathway: S-adenosylmethioninamine biosynthesis (amine and polyamine biosynthesis) in Sphingomonas yantingensis.
